Organism: Secale cereale
Source: MapMan bin assignment (PLAZA 5.0)

Genes assigned to this bin (4):
GWHGASIY018591, GWHGASIY022540, GWHGASIY030274, GWHGASIY037794

MapMan bin: External stimuli response > symbiont > lipid biosynthesis > glycerol-3-phosphate acyl transferase (RAM2)
Identifier: 26.10.3.2
Parent bin: External stimuli response > symbiont > lipid biosynthesis
